Organism: Phytophthora cactorum. Proteins placed by automatic annotation (unreviewed entries).

Sub-pathway: 5-aminolevulinate from glycine
Step 1 of 1: 5-aminolevulinate synthase (EC 2.3.1.37). Genes: PC110_g15145 (A0A329RVZ9)
  succinyl-CoA + glycine + H(+) = 5-aminolevulinate + CO2 + CoA [RHEA:12921]

Sub-pathway: coproporphyrinogen-III from 5-aminolevulinate
Step 1 of 4: porphobilinogen synthase (EC 4.2.1.24). Genes: PC110_g1417 (A0A329SZ42)
  2 5-aminolevulinate = porphobilinogen + 2 H2O + H(+) [RHEA:24064]
Step 2 of 4: hydroxymethylbilane synthase (EC 2.5.1.61). Genes: PC110_g18742 (A0A329RP03)
  4 porphobilinogen + H2O = hydroxymethylbilane + 4 NH4(+) [RHEA:13185]
Step 3 of 4: uroporphyrinogen-III synthase (EC 4.2.1.75). Genes: PC110_g86 (A0A329T5E8)
  hydroxymethylbilane = uroporphyrinogen III + H2O [RHEA:18965]
Step 4 of 4: uroporphyrinogen decarboxylase (EC 4.1.1.37). Genes: PC110_g8812 (A0A329SDL0)
  uroporphyrinogen III + 4 H(+) = coproporphyrinogen III + 4 CO2 [RHEA:19865]

Sub-pathway: protoporphyrin-IX from protoporphyrinogen-IX
Step 1 of 1: protoporphyrinogen oxidase (EC 1.3.3.4). Genes: PC110_g16772 (A0A329RQ22)
  protoporphyrinogen IX + 3 O2 = protoporphyrin IX + 3 H2O2 [RHEA:25576]

Not placed at a step:
Other members. Genes: PC110_g11291 (A0A329S6I0), PC110_g11290 (A0A329S751)

Pathway: protoporphyrin-IX biosynthesis (porphyrin-containing compound metabolism) in Phytophthora cactorum.
